Glutathione redox reactions II

Organism: Coffea canephora
Source: Plant Reactome R-CCN-1119298

Inferred computationally, by protein orthology, from the curated rice pathway; names of forms and residue numbers follow that pathway's proteins.

Parent pathway: Cofactor biosyntheses

Steps:

Step 1. Glutathione-disulfide reductase
Inputs: GSSG + NADPH + H+
Outputs: 2 GSH + NADP+
Compartment: cytosol
Catalysed by: Glutathione-disulfide reductase., glutathione-disulfide reductase (NADPH) activity (EC 1.8.1.7)
Where:
  GSSG = glutathione disulfide(2-)
  GSH = glutathionate(1-)
  Glutathione-disulfide reductase. = any of GSCOC_T00026615001, GSCOC_T00016150001
Follows, from another pathway: glutathione peroxidase (in Glutathione redox reactions I)
Leads on, in another pathway, to: glutathione peroxidase (in Glutathione redox reactions I)

Members (2): GSCOC_T00016150001, GSCOC_T00026615001